Target: Rpn2
Organism: Rattus norvegicus (translated from human by orthology)
Evidence: text mining, prediction, high-throughput screens or automatic expansion of pathway diagrams; not curated as such by hand
Identifier: P25235
Protein name: Dolichyl-diphosphooligosaccharide--protein glycosyltransferase subunit 2

Text-mined or predicted regulation:
Transcription factors without a cited paper, each regulates transcription of Rpn2: A0A8I5ZMQ8, Egr1, Esr1, Ets1, Fos, Foxa1, Gata3, Hnf4a, Spi1 [PAZAR, DoRothEA confidence D]; A0A8I5ZPH2, Sp2 [ReMap, DoRothEA confidence D]; E2f4 [ARACNe-GTEx, PAZAR, DoRothEA confidence D]; Sp1 [ENCODE-proximal]